IAA biosynthesis II

Organism: Selaginella moellendorffii
Source: Plant Reactome R-SMO-1119580; GO: indoleacetic acid conjugate metabolic process (GO:0033473)

Inferred computationally, by protein orthology, from the curated rice pathway; names of forms and residue numbers follow that pathway's proteins.

Part of: Hormone signaling, transport, and metabolism

Steps (the source gives no order):

(1) indole-3-acetyl-ala+H2O->indole-3-acetate+L-alanine
indole-3-acetyl-ala + H2O → IAA + L-Ala
Takes place in: cytosol
Catalysed by: Homologues of IAA-amino acid hydrolase ILR1-like 1, hydrolase activity, acting on carbon-nitrogen (but not peptide) bonds, in linear amides (EC 3.5.1)
Where:
  indole-3-acetyl-ala = N-(indole-3-acetyl)-L-alanine
  IAA = indole-3-acetic acid
  L-Ala = L-alanine zwitterion
  Homologues of IAA-amino acid hydrolase ILR1-like 1 = any of LOC9631423, LOC9645824

(2) indole-3-acetyl-leu+H2O->indole-3-acetate+L-leucine
indole-3-acetyl-leu + H2O → L-Leu + IAA
Takes place in: cytosol
Where:
  indole-3-acetyl-leu = N-(indole-3-acetyl)-L-leucine
  L-Leu = L-leucine zwitterion

Participating genes (2): LOC9631423, LOC9645824